Transport, Outer Membrane in Serratia symbiotica type strain CWBI 2 3
Subsystem of EMBL GEMs Serratia symbiotica type strain CWBI 2 3, a genome-scale metabolic model of Serratia symbiotica type strain CWBI 2 3. It holds 28 reactions and 11 genes.
The model file names no subsystems; reactions are grouped by the subsystem or pathway that their identifiers have in BiGG, VMH, KEGG or MetaCyc, so a group may be only a fragment of its pathway.

- 3,4-Dihydroxybenzoate [extracellular space] ⇌ 3,4-Dihydroxybenzoate [periplasm]. 3,4DHBZt2, no gene assigned.
- 3-Oxoadipate [extracellular space] ⇌ 3-Oxoadipate [periplasm]. 3OXOADPt LPAREN ex RPAREN, no gene assigned.
- Adenosine [extracellular space] ⇌ Adenosine [periplasm]. Adenosine transport via diffusion (extracellular to periplasm), encoded by SYMBAF_RS06570.
- Arsenate [extracellular space] ⇌ Arsenate [periplasm]. Arsenate transporter (extracellular to periplasm), no gene assigned.
- Chloramphenicol [periplasm] + H+ [periplasm] → H+ [cytosol] + Chloramphenicol [extracellular space]. Chloramphenicol transport via TolC system, encoded by (tolC and SYMBAF_RS10905 and SYMBAF_RS10910) or (tolC and SYMBAF_RS10910 and sdeX) or (tolC and sdeX and SYMBAF_RS12575).
- Deoxyadenosine [extracellular space] ⇌ Deoxyadenosine [periplasm]. Deoxyadenosine transport via diffusion (extracellular to periplasm), encoded by SYMBAF_RS06570.
- Deoxycytidine [extracellular space] ⇌ Deoxycytidine [periplasm]. Deoxycytidine transport via diffusion (extracellular to periplasm), encoded by SYMBAF_RS06570.
- Dodecanoate (n-C12:0) [extracellular space] → Dodecanoate (n-C12:0) [periplasm]. Fatty acid (dodecanoate) transport via facilitated irreversible diffusion (extracellular to periplasm), encoded by fadL.
- Doxorubicin [periplasm] + H+ [periplasm] → H+ [cytosol] + Doxorubicin [extracellular space]. Doxorubicin transport via TolC system, encoded by (tolC and SYMBAF_RS10905 and SYMBAF_RS10910) or (tolC and SYMBAF_RS10910 and sdeX) or (tolC and sdeX and SYMBAF_RS12575).
- Deoxyuridine [extracellular space] ⇌ Deoxyuridine [periplasm]. Deoxyuridine transport via diffusion (extracellular to periplasm), encoded by SYMBAF_RS06570.
- Fe-enterobactin [extracellular space] + H+ [periplasm] → H+ [cytosol] + Fe-enterobactin [periplasm]. Fe-enterobactin transport via ton system (extracellular), encoded by exbD and SYMBAF_RS05505 and WP_082026828.1.
- Fusidic acid [periplasm] + H+ [periplasm] → H+ [cytosol] + Fusidic acid [extracellular space]. Fusidic acid transport via TolC system, encoded by (tolC and SYMBAF_RS10905 and SYMBAF_RS10910) or (tolC and SYMBAF_RS10910 and sdeX) or (tolC and sdeX and SYMBAF_RS12575).
- Guanine [extracellular space] ⇌ Guanine [periplasm]. Guanine transport via diffusion (extracellular to periplasm), encoded by SYMBAF_RS06570.
- Hexadecanoate (n-C16:0) [extracellular space] → Hexadecanoate (n-C16:0) [periplasm]. Hexadecanoate transport via facilitated irreversible diffusion (extracellular to periplasm), encoded by fadL.
- Hexadecenoate (n-C16:1) [extracellular space] → Hexadecenoate (n-C16:1) [periplasm]. Hexadecenoate transport via facilitated irreversible diffusion (extracellular to periplasm), encoded by fadL.
- 4-Hydroxyphenylacetate [extracellular space] ⇌ 4-Hydroxyphenylacetate [periplasm]. 4-hydroxyphenylacetate transport via diffusion (extracellular to periplasm), encoded by ompC.
- Inosine [extracellular space] ⇌ Inosine [periplasm]. Inosine transport via diffusion (extracellular to periplasm), encoded by SYMBAF_RS06570.
- H+ [periplasm] + Minocycline [periplasm] → H+ [cytosol] + Minocycline [extracellular space]. Minocycline transport via TolC system, encoded by (tolC and SYMBAF_RS10905 and SYMBAF_RS10910) or (tolC and SYMBAF_RS10910 and sdeX) or (tolC and sdeX and SYMBAF_RS12575).
- Octadecanoate (n-C18:0) [extracellular space] → Octadecanoate (n-C18:0) [periplasm]. Octadecanoate transport via facilitated irreversible diffusion (extracellular to periplasm), encoded by fadL.
- Octadecenoate (n-C18:1) [extracellular space] → Octadecenoate (n-C18:1) [periplasm]. Octadecenoate (n-C18:1) transport via facilitated irreversible diffusion (extracellular to periplasm), encoded by fadL.
- Tetradecanoate (n-C14:0) [extracellular space] → Tetradecanoate (n-C14:0) [periplasm]. Tetradecanoate transport via facilitated irreversible diffusion (extracellular to periplasm), encoded by fadL.
- Tetradecenoate (n-C14:1) [extracellular space] → Tetradecenoate (n-C14:1) [periplasm]. Tetradecenoate transport via facilitated irreversible diffusion (extracellular to periplasm), encoded by fadL.
- H+ [periplasm] + Tetracycline [periplasm] → H+ [cytosol] + Tetracycline [extracellular space]. Tetracycline transport via TolC system, encoded by (tolC and SYMBAF_RS10905 and SYMBAF_RS10910) or (tolC and SYMBAF_RS10910 and sdeX) or (tolC and sdeX and SYMBAF_RS12575).
- Uridine [extracellular space] ⇌ Uridine [periplasm]. Uridine transport via diffusion (extracellular to periplasm), encoded by SYMBAF_RS06570.
- Novobiocin [extracellular space] ⇌ Novobiocin [periplasm]. Novobiocin transport via diffusion (extracellular to periplasm), spontaneous (no gene).
- H+ [periplasm] + Novobiocin [periplasm] → H+ [cytosol] + Novobiocin [extracellular space]. Novobiocin transport via TolC system, encoded by (tolC and SYMBAF_RS10905 and SYMBAF_RS10910) or (tolC and SYMBAF_RS10910 and sdeX) or (tolC and sdeX and SYMBAF_RS12575).
- Rifampin [extracellular space] ⇌ Rifampin [periplasm]. Rifampin transport via diffusion (extracellular to periplasm), spontaneous (no gene).
- H+ [periplasm] + Rifampin [periplasm] → H+ [cytosol] + Rifampin [extracellular space]. Rifampin transport via TolC system, encoded by (tolC and SYMBAF_RS10905 and SYMBAF_RS10910) or (tolC and SYMBAF_RS10910 and sdeX) or (tolC and sdeX and SYMBAF_RS12575).

Genes: SYMBAF_RS06570, tolC, SYMBAF_RS10905, SYMBAF_RS10910, sdeX, SYMBAF_RS12575, fadL, exbD, SYMBAF_RS05505, WP_082026828.1, ompC